Hepatitis C - Molossus molossus (Pallas's mastiff bat)
KEGG pathway mmf05160
Organism: Molossus molossus (Pallas's mastiff bat) (Eukaryotes > Animals > Mammals > Chiroptera)
Genes are placed on KEGG's reference pathway by orthology. The organism may not use every step.
Class: Human Diseases > Infectious disease: viral

Interactions and regulation (reference wiring, genes placed by orthology):
- Key: -> activation, -| inhibition, => induced expression, =| repressed expression, --- binding, -+- dissociation, ..> indirect effect, -/- lost interaction, ... state change.
- 2-5A -> OAS3 group (OAS3, OAS2, OAS1, 118635736 [OAS]); RNASEL
- RIGI -> MAVS
- MAVS -> CHUK/IKBKB/IKBKG (indirect effect)
- MAVS --- TRAF3
- TRAF3 -> the complex of TBK1 + IKBKE (indirect effect)
- the complex of TBK1 + IKBKE -> IRF3/IRF7 (phosphorylation)
- IRF3/IRF7 => IFNB1/118629333 [IFNA]/118629850 [IFNA]; IFNG; TNF; CXCL10
- CHUK/IKBKB/IKBKG phosphorylates NFKBIA
- NFKB1/RELA -+- NFKBIA
- NFKB1/RELA => TNF; CXCL10
- EIF2AK2 -> 118632739 [IFIT1]; EIF2S1
- EIF2AK2 -> CHUK/IKBKB/IKBKG (phosphorylation)
- 118632739 [IFIT1] -| EIF3E
- TLR3 -> TICAM1
- TICAM1 -> TRAF3; the complex of TRAF6 + RIPK1/118616944 [RIPK1]
- IFNB1/118629333 [IFNA]/118629850 [IFNA] -> the complex of IFNAR1 + IFNAR2
- the complex of IFNAR1 + IFNAR2 --- JAK1/TYK2
- JAK1/TYK2 -> STAT1/STAT2 (phosphorylation)
- STAT1/STAT2 --- IRF9
- IRF9 => OAS3 group; EIF2AK2; 118632739 [IFIT1]; IRF7; MX1/MX2; RSAD2
- SOCS3 -| STAT1/STAT2
- EGF -> EGFR
- EGFR --- GRB2
- GRB2 --- SOS2/SOS1
- SOS2/SOS1 -> HRAS/KRAS/NRAS
- HRAS/KRAS/NRAS -> BRAF/RAF1/ARAF
- BRAF/RAF1/ARAF -> MAP2K1/MAP2K2
- MAP2K1/MAP2K2 -> MAPK1/MAPK3 (phosphorylation)
- PIK3R2 group (PIK3R2, PIK3R1, PIK3CA, PIK3CD, PIK3CB, 118626685 [PIK3R1_2_3]) -> Phosphatidylinositol-3,4,5-trisphosphate
- Phosphatidylinositol-3,4,5-trisphosphate -> AKT1 group (AKT1, AKT2, AKT3, 118619617 [AKT]) (phosphorylation)
- AKT1 group -| GSK3B; BAD; CDKN1A (phosphorylation)
- GSK3B -| CTNNB1
- PPP2R1B group (PPP2R1B, PPP2R1A, PPP2R2B, PPP2R2D, PPP2R2C, PPP2R2A, PPP2CB, PPP2CA) -| STAT1/STAT2 (indirect effect)
- PIAS1 -| STAT1/STAT2
- YWHAB group (YWHAB, YWHAQ, YWHAZ, YWHAE, YWHAH, YWHAG, 118627272 [YWHAB_Q_Z], 118635359 [YWHAB_Q_Z], 118636127 [YWHAB_Q_Z], 118617540 [YWHAE]) -| BRAF/RAF1/ARAF
- TNF -> TNFRSF1A
- TNFRSF1A --- TRADD
- TRADD -> TRAF2; FADD
- TRAF2 -> CHUK/IKBKB/IKBKG (indirect effect)
- CHUK/IKBKB/IKBKG -> NFKBIA
- FADD -> CASP8
- CASP8 -> BID; CASP3
- BID -> BAX; BAK1
- BAK1 -> 118615920 [CYC]/118620489 [CYC]/118638529 [CYC]
- 118615920 [CYC]/118620489 [CYC]/118638529 [CYC] -> CASP9
- CASP9 -> CASP3
- BAX -> 118615920 [CYC]/118620489 [CYC]/118638529 [CYC]
- TP53 => CDKN1A
- CDKN1A -| CDK2/CDK4/CDK6
- CDK2/CDK4/CDK6 -> RB1
- RB1 -+- E2F1/E2F2/E2F3
- PSME3 -> the complex of RXRA + NR1H3
- the complex of RXRA + NR1H3 => CCND1; CDK4; MYC
- the complex of RXRA + PPARA => CCND1; CDK4; MYC
- FASLG -> FAS
- FAS -> FADD
- CFLAR -| CASP8
- APAF1 --- CASP9

Genes:
- PIK3CA (118617106): phosphatidylinositol 4,5-bisphosphate 3-kinase catalytic subunit alpha isoform isoform X1 [K00922; EC 2.7.1.153]
- PIK3CD (118626944): phosphatidylinositol 4,5-bisphosphate 3-kinase catalytic subunit delta isoform isoform X1 [K00922; EC 2.7.1.153]
- PIK3CB (118632927): phosphatidylinositol 4,5-bisphosphate 3-kinase catalytic subunit beta isoform isoform X1 [K00922; EC 2.7.1.153]
- RNASEL (118637844): ribonuclease L [K01165]
- APAF1 (118623170): apoptotic protease-activating factor 1 isoform X1 [K02084]
- CDK4 (118624208): cyclin-dependent kinase 4 isoform X1 [K02089; EC 2.7.11.22]
- CDK6 (118620055): cyclin-dependent kinase 6 [K02091; EC 2.7.11.22]
- CTNNB1 (118632900): catenin beta-1 [K02105]
- BAD (118627989): bcl2-associated agonist of cell death [K02158]
- BAX (118638701): apoptosis regulator BAX [K02159]
- CASP3 (118622705): caspase-3 isoform X1 [K02187; EC 3.4.22.56]
- CDK2 (118624453): cyclin-dependent kinase 2 isoform X1 [K02206; EC 2.7.11.22]
- FADD (118628258): FAS-associated death domain protein [K02373]
- NFKB1 (118624789): nuclear factor NF-kappa-B p105 subunit isoform X1 [K02580]
- PIK3R2 (118616460): phosphatidylinositol 3-kinase regulatory subunit beta [K02649]
- 118626685: phosphatidylinositol 3-kinase regulatory subunit gamma isoform X1 [K02649]
- PIK3R1 (118642883): phosphatidylinositol 3-kinase regulatory subunit alpha isoform X1 [K02649]
- HRAS (118643162): GTPase HRas isoform X1 [K02833]
- 118616944: LOW QUALITY PROTEIN: receptor-interacting serine/threonine-protein kinase 1-like [K02861; EC 2.7.11.1]
- RIPK1 (118626388): receptor-interacting serine/threonine-protein kinase 1 isoform X1 [K02861; EC 2.7.11.1]
- GSK3B (118617870): glycogen synthase kinase-3 beta isoform X1 [K03083; EC 2.7.11.26]
- SOS2 (118616724): son of sevenless homolog 2 isoform X1 [K03099]
- SOS1 (118630966): son of sevenless homolog 1 isoform X1 [K03099]
- TNF (118621647): tumor necrosis factor [K03156]
- TNFRSF1A (118623904): tumor necrosis factor receptor superfamily member 1A [K03158]
- TRADD (118639212): tumor necrosis factor receptor type 1-associated DEATH domain protein isoform X1 [K03171]
- TRAF2 (118629846): TNF receptor-associated factor 2 isoform X1 [K03173; EC 2.3.2.27]
- TRAF3 (118633499): TNF receptor-associated factor 3 isoform X1 [K03174]
- TRAF6 (118628151): TNF receptor-associated factor 6 isoform X1 [K03175; EC 2.3.2.27]
- EIF2S1 (118619537): eukaryotic translation initiation factor 2 subunit 1 [K03237]
- EIF3E (118631554): translation initiation factor 3 subunit E [K03250]
- PPP2R1B (118627487): serine/threonine-protein phosphatase 2A 65 kDa regulatory subunit A beta isoform isoform X1 [K03456]
- PPP2R1A (118638301): serine/threonine-protein phosphatase 2A 65 kDa regulatory subunit A alpha isoform [K03456]
- PPP2R2B (118615747): serine/threonine-protein phosphatase 2A 55 kDa regulatory subunit B beta isoform isoform X1 [K04354]
- PPP2R2D (118632198): serine/threonine-protein phosphatase 2A 55 kDa regulatory subunit B delta isoform isoform X1 [K04354]
- PPP2R2C (118634735): protein phosphatase 2, regulatory subunit B, gamma [K04354]
- PPP2R2A (118643480): serine/threonine-protein phosphatase 2A 55 kDa regulatory subunit B alpha isoform isoform X1 [K04354]
- EGF (118634494): pro-epidermal growth factor isoform X1 [K04357]
- EGFR (118620077): epidermal growth factor receptor [K04361; EC 2.7.10.1]
- GRB2 (118633806): growth factor receptor-bound protein 2 [K04364]
- BRAF (118619570): serine/threonine-protein kinase B-raf isoform X1 [K04365; EC 2.7.11.1]
- RAF1 (118633343): RAF proto-oncogene serine/threonine-protein kinase isoform X1 [K04366; EC 2.7.11.1]
- MAP2K1 (118628434): dual specificity mitogen-activated protein kinase kinase 1 [K04368; EC 2.7.12.2]
- MAP2K2 (118615385): dual specificity mitogen-activated protein kinase kinase 2 [K04369; EC 2.7.12.2]
- MAPK1 (118640210): mitogen-activated protein kinase 1 [K04371; EC 2.7.11.24]
- MAPK3 (118642307): mitogen-activated protein kinase 3 isoform X1 [K04371; EC 2.7.11.24]
- MYC (118631560): myc proto-oncogene protein [K04377]
- PPP2CB (118622832): serine/threonine-protein phosphatase 2A catalytic subunit beta isoform [K04382; EC 3.1.3.16]
- PPP2CA (118643693): serine/threonine-protein phosphatase 2A catalytic subunit alpha isoform [K04382; EC 3.1.3.16]
- FASLG (118637768): tumor necrosis factor ligand superfamily member 6 [K04389]
- FAS (118632575): tumor necrosis factor receptor superfamily member 6 [K04390]
- CASP8 (118625346): caspase-8 [K04398; EC 3.4.22.61]
- CASP9 (118626427): caspase-9 isoform X1 [K04399; EC 3.4.22.62]
- TP53 (118634552): cellular tumor antigen p53 isoform X1 [K04451]
- 118619617: LOW QUALITY PROTEIN: RAC-alpha serine/threonine-protein kinase-like [K04456; EC 2.7.11.1]
- AKT1 (118630299): RAC-alpha serine/threonine-protein kinase [K04456; EC 2.7.11.1]
- AKT2 (118638405): RAC-beta serine/threonine-protein kinase isoform X1 [K04456; EC 2.7.11.1]
- AKT3 (118640620): RAC-gamma serine/threonine-protein kinase isoform X1 [K04456; EC 2.7.11.1]
- CHUK (118632312): inhibitor of nuclear factor kappa-B kinase subunit alpha isoform X1 [K04467; EC 2.7.11.10]
- CCND1 (118628257): G1/S-specific cyclin-D1 [K04503]
- IFNG (118624687): interferon gamma [K04687]
- STAT3 (118634787): signal transducer and activator of transcription 3 isoform X1 [K04692]
- IRF9 (118631124): interferon regulatory factor 9 isoform X1 [K04693]
- SOCS3 (118634253): suppressor of cytokine signaling 3 [K04696]
- PIAS1 (118618869): E3 SUMO-protein ligase PIAS1 isoform X1 [K04706; EC 2.3.2.-]
- CFLAR (118625230): CASP8 and FADD-like apoptosis regulator isoform X1 [K04724]
- BID (118624690): BH3-interacting domain death agonist isoform X1 [K04726]
- NFKBIA (118617230): NF-kappa-B inhibitor alpha [K04734]
- RELA (118628367): transcription factor p65 [K04735]
- IFNAR1 (118617107): interferon alpha/beta receptor 1 isoform X1 [K05130]
- IFNAR2 (118617288): interferon alpha/beta receptor 2 [K05131]
- TLR3 (118622536): toll-like receptor 3 [K05401]
- TBK1 (118624185): serine/threonine-protein kinase TBK1 isoform X1 [K05410; EC 2.7.11.10]
- IRF3 (118639395): interferon regulatory factor 3 isoform X1 [K05411]
- 118629333: interferon omega-1-like [K05414]
- 118629850: interferon alpha-14-like [K05414]
- IFNB1 (118629329): interferon beta [K05415]
- TICAM1 (118615402): TIR domain-containing adapter molecule 1 [K05842]
- CLDN11 (118617414): claudin-11 [K06087]
- CLDN17 (118617589): claudin-17 [K06087]
- CLDN14 (118617780): claudin-14 [K06087]
- CLDN1 (118617786): claudin-1 [K06087]
- CLDN16 (118617815): LOW QUALITY PROTEIN: claudin-16 [K06087]
- CLDN8 (118617831): claudin-8 [K06087]
- CLDN12 (118620520): claudin-12 [K06087]
- CLDN20 (118621285): claudin-20 [K06087]
- CLDN23 (118622755): claudin-23 [K06087]
- CLDN10 (118622796): claudin-10 [K06087]
- 118622921: putative claudin-24 [K06087]
- 118623004: claudin-22-like [K06087]
- CLDN19 (118627255): claudin-19 [K06087]
- CLDN25 (118627754): LOW QUALITY PROTEIN: putative claudin-25 [K06087]
- CLDN18 (118633530): claudin-18 isoform X1 [K06087]
- CLDN7 (118634375): claudin-7 [K06087]
- CLDN34 (118635579): claudin-34 [K06087]
- CLDN2 (118636340): claudin-2 [K06087]
- CLDN5 (118640086): claudin-5 [K06087]
- CLDN4 (118641899): claudin-4 [K06087]
- CLDN15 (118642252): claudin-15 [K06087]
- CLDN3 (118642402): claudin-3 [K06087]
- CLDN6 (118642416): claudin-6 [K06087]
- CLDN9 (118642417): claudin-9 [K06087]
- OCLN (118641830): occludin [K06088]
- CD81 (118643183): CD81 antigen isoform X1 [K06508]
- RB1 (118622512): retinoblastoma-associated protein isoform X1 [K06618]
- E2F3 (118626466): transcription factor E2F3 isoform X1 [K06620]
- CDKN1A (118621843): cyclin-dependent kinase inhibitor 1 [K06625]
- 118617540: LOW QUALITY PROTEIN: 14-3-3 protein epsilon-like [K06630]
- YWHAE (118633880): 14-3-3 protein epsilon isoform X1 [K06630]
- PSME3 (118634459): proteasome activator complex subunit 3 isoform X1 [K06698]
- IKBKB (118622317): inhibitor of nuclear factor kappa-B kinase subunit beta isoform X1 [K07209; EC 2.7.11.10]
- IKBKG (118635619): NF-kappa-B essential modulator isoform X1 [K07210]
- IKBKE (118637482): inhibitor of nuclear factor kappa-B kinase subunit epsilon [K07211; EC 2.7.11.10]
- PPARA (118641132): peroxisome proliferator-activated receptor alpha [K07294]
- KRAS (118624619): GTPase KRas isoform X1 [K07827]
- NRAS (118637822): GTPase NRas [K07828]
- RXRA (118629388): retinoic acid receptor RXR-alpha isoform X1 [K08524]
- NR1H3 (118627553): oxysterols receptor LXR-alpha isoform X1 [K08536]
- 118615920: cytochrome c-like [K08738]
- 118620489: cytochrome c [K08738]
- 118638529: cytochrome c-like [K08738]
- ARAF (118635666): serine/threonine-protein kinase A-Raf isoform X1 [K08845; EC 2.7.11.1]
- E2F2 (118626004): transcription factor E2F2 isoform X1 [K09389]
- IRF7 (118643167): interferon regulatory factor 7 isoform X1 [K09447]
- JAK1 (118626049): tyrosine-protein kinase JAK1 [K11217; EC 2.7.10.2]
- TYK2 (118615353): non-receptor tyrosine-protein kinase TYK2 isoform X1 [K11219; EC 2.7.10.2]
- STAT1 (118625659): signal transducer and activator of transcription 1-alpha/beta isoform X1 [K11220]
- STAT2 (118623876): signal transducer and activator of transcription 2 isoform X1 [K11221]
- LDLR (118615655): low-density lipoprotein receptor [K12473]
- RIGI (118629855): antiviral innate immune response receptor RIG-I [K12646; EC 5.6.2.6]
- MAVS (118618558): mitochondrial antiviral-signaling protein [K12648]
- CXCL10 (118618117): C-X-C motif chemokine 10 [K12671]
- SCARB1 (118639923): scavenger receptor class B member 1 isoform X1 [K13885]
- BAK1 (118621850): bcl-2 homologous antagonist/killer [K14021]
- 118635736: 2'-5'-oligoadenylate synthase 1-like [K14216; EC 2.7.7.84]
- OAS3 (118639793): 2'-5'-oligoadenylate synthase 3 isoform X1 [K14216; EC 2.7.7.84]
- OAS2 (118640393): 2'-5'-oligoadenylate synthase 2 [K14216; EC 2.7.7.84]
- OAS1 (118640394): LOW QUALITY PROTEIN: 2'-5'-oligoadenylate synthase 1 [K14216; EC 2.7.7.84]
- 118632739: interferon-induced protein with tetratricopeptide repeats 1-like isoform X1 [K14217]
- MX1 (118617087): interferon-induced GTP-binding protein Mx1 [K14754]
- MX2 (118617114): interferon-induced GTP-binding protein Mx2 [K14754]
- RSAD2 (118631036): radical S-adenosyl methionine domain-containing protein 2 [K15045]
- EIF2AK2 (118630454): interferon-induced, double-stranded RNA-activated protein kinase [K16195; EC 2.7.11.1]
- YWHAB (118618301): 14-3-3 protein beta/alpha [K16197]
- 118627272: LOW QUALITY PROTEIN: 14-3-3 protein zeta/delta-like [K16197]
- YWHAQ (118631194): 14-3-3 protein theta [K16197]
- YWHAZ (118631396): 14-3-3 protein zeta/delta [K16197]
- 118635359: 14-3-3 protein zeta/delta-like [K16197]
- 118636127: LOW QUALITY PROTEIN: 14-3-3 protein beta/alpha-like [K16197]
- YWHAH (118640091): 14-3-3 protein eta [K16198]
- YWHAG (118642351): LOW QUALITY PROTEIN: 14-3-3 protein gamma [K16198]
- E2F1 (118618748): transcription factor E2F1 [K17454]
